Organism: Desertihabitans brevis. Proteins placed by automatic annotation (unreviewed entries).

Member: glycerol-3-phosphate dehydrogenase [NAD(P)(+)] (EC 1.1.1.94); glycerol-3-phosphate dehydrogenase (NAD(+)) (EC 1.1.1.8). Genes: gpsA (DT076_03060, A0A367Z075)
  sn-glycerol 3-phosphate + NAD(+) = dihydroxyacetone phosphate + NADH + H(+) [RHEA:11092]
  sn-glycerol 3-phosphate + NADP(+) = dihydroxyacetone phosphate + NADPH + H(+) [RHEA:11096]

Pathway: glycerophospholipid metabolism (membrane lipid metabolism) in Desertihabitans brevis.
